A KEGG organism pathway
Organism: Mesoflavibacter sp. HG96 (Prokaryotes > Bacteria > Bacteroidota > Mesoflavibacter)
Derived from the reference map by orthology, which does not show that the pathway is active here.
Only part of this genome's gene assignments is listed here.

Reaction sequence 1:
1) Pantothenate => D-4'-Phosphopantothenate. ATP + Pantothenate <=> ADP + D-4'-Phosphopantothenate (R03018, EC 2.7.1.33). Catalysed by type III pantothenate kinase: C7H62_0712.
2) D-4'-Phosphopantothenate => (R)-4'-Phosphopantothenoyl-L-cysteine. CTP + D-4'-Phosphopantothenate + L-Cysteine <=> CMP + Diphosphate + (R)-4'-Phosphopantothenoyl-L-cysteine (R04231, EC 6.3.2.5). Catalysed by phosphopantothenoylcysteine decarboxylase / phosphopantothenate---cysteine ligase: C7H62_2712.
3) (R)-4'-Phosphopantothenoyl-L-cysteine => Pantetheine 4'-phosphate. (R)-4'-Phosphopantothenoyl-L-cysteine <=> Pantetheine 4'-phosphate + CO2 (R03269, EC 4.1.1.36). Catalysed by phosphopantothenoylcysteine decarboxylase / phosphopantothenate---cysteine ligase: C7H62_2712.
4) Pantetheine 4'-phosphate <=> Dephospho-CoA. ATP + Pantetheine 4'-phosphate <=> Diphosphate + Dephospho-CoA (R03035, EC 2.7.7.3). Catalysed by pantetheine-phosphate adenylyltransferase: C7H62_0343.
5) Dephospho-CoA => CoA. ATP + Dephospho-CoA <=> ADP + CoA (R00130, EC 2.7.1.24). Catalysed by dephospho-CoA kinase: C7H62_2705.

Reaction sequence 2 (genes listed for only part of it):
1) L-Valine <=> 3-Methyl-2-oxobutanoic acid. L-Valine + 2-Oxoglutarate <=> 3-Methyl-2-oxobutanoic acid + L-Glutamate (R01214, EC 2.6.1.42). Catalysed by branched-chain amino acid aminotransferase: C7H62_0043, C7H62_1804.
2) 3-Methyl-2-oxobutanoic acid => 2-Dehydropantoate. 5,10-Methylenetetrahydrofolate + 3-Methyl-2-oxobutanoic acid + H2O <=> Tetrahydrofolate + 2-Dehydropantoate (R01226, EC 2.1.2.11). Catalysed by 3-methyl-2-oxobutanoate hydroxymethyltransferase: C7H62_2622.
3) 2-Dehydropantoate <=> (R)-Pantoate. Reaction R02472.
4) New starting compound: L-Aspartate => beta-Alanine. L-Aspartate <=> beta-Alanine + CO2 (R00489, EC 4.1.1.11). Catalysed by aspartate 1-decarboxylase: C7H62_1279.
5) (R)-Pantoate + beta-Alanine => Pantothenate. ATP + (R)-Pantoate + beta-Alanine <=> AMP + Diphosphate + Pantothenate (R02473, EC 6.3.2.1). Catalysed by pantoate--beta-alanine ligase: C7H62_1278.

Further reactions:
  3-Aminopropanal => beta-Alanine. 3-Aminopropanal + NAD+ + H2O <=> beta-Alanine + NADH + H+ (R00904, EC 1.2.1.3). Catalysed by aldehyde dehydrogenase (NAD+): C7H62_2624.
  CoA + Apo-[acyl-carrier protein] => Acyl-carrier protein + Adenosine 3',5'-bisphosphate. CoA + Apo-[acyl-carrier protein] <=> Adenosine 3',5'-bisphosphate + Acyl-carrier protein (R01625, EC 2.7.8.-). Catalysed by 4'-phosphopantetheinyl transferase: C7H62_0846.
  Acyl-carrier protein => Pantetheine 4'-phosphate + Apo-[acyl-carrier protein]. Acyl-carrier protein + H2O <=> Pantetheine 4'-phosphate + Apo-[acyl-carrier protein] (R01623, EC 3.1.4.14). Catalysed by acyl carrier protein phosphodiesterase: C7H62_2112.
  Pyruvate => (S)-2-Acetolactate. (S)-2-Acetolactate + CO2 <=> 2 Pyruvate (R00226, EC 2.2.1.6). Catalysed by acetolactate synthase I/II/III large subunit: C7H62_0625; acetolactate synthase I/III small subunit: C7H62_0624.
  (S)-2-Acetolactate => (R)-2,3-Dihydroxy-3-methylbutanoate. (R)-2,3-Dihydroxy-3-methylbutanoate + NADP+ <=> (S)-2-Acetolactate + NADPH + H+ (R04439, EC 1.1.1.86). Catalysed by ketol-acid reductoisomerase: C7H62_0623.
  (R)-2,3-Dihydroxy-3-methylbutanoate => 3-Methyl-2-oxobutanoic acid. (R)-2,3-Dihydroxy-3-methylbutanoate <=> 3-Methyl-2-oxobutanoic acid + H2O (R04441, EC 4.2.1.9). Catalysed by dihydroxy-acid dehydratase: C7H62_0626.
  Pantetheine => Pantetheine 4'-phosphate. ATP + Pantetheine <=> ADP + Pantetheine 4'-phosphate (R02971, EC 2.7.1.33). Catalysed by type III pantothenate kinase: C7H62_0712.
  N-((R)-Pantothenoyl)-L-cysteine => (R)-4'-Phosphopantothenoyl-L-cysteine. ATP + N-((R)-Pantothenoyl)-L-cysteine <=> ADP + (R)-4'-Phosphopantothenoyl-L-cysteine (R04391, EC 2.7.1.33). Catalysed by type III pantothenate kinase: C7H62_0712.

This pathway is Pantothenate and CoA biosynthesis - Mesoflavibacter sp. HG96.
KEGG pathway mesq00770
Class: Metabolism > Metabolism of cofactors and vitamins

Modules complete in this genome:
  Valine/isoleucine biosynthesis, pyruvate => valine / 2-oxobutanoate => isoleucine (M00019)
  Coenzyme A biosynthesis, pantothenate => CoA (M00120)
